Methylglyoxal degradation in Buchnera aphidicola (Schlechtendalia chinensis)

Class: Secondary metabolite metabolism. Proteins placed by automatic annotation (unreviewed entries).

Sub-pathway: (R)-lactate from methylglyoxal
Step 2 of 2: hydroxyacylglutathione hydrolase (EC 3.1.2.6). Genes: gloB (XW81_01155, A0A172WDF9)
  an S-(2-hydroxyacyl)glutathione + H2O = a 2-hydroxy carboxylate + glutathione + H(+) [RHEA:21864]
